A KEGG organism pathway
Organism: Fructilactobacillus myrtifloralis (Prokaryotes > Bacteria > Bacilli > Fructilactobacillus)
Projected from a reference pathway through KEGG orthologs, so not all of it need apply to this organism.
Only part of this genome's gene assignments is listed here.

## Genes
  ligA (M3M35_02895): DNA ligase (NAD+) [K01972; EC 6.5.1.2]
  polA (M3M35_00820): DNA polymerase I [K02335; EC 2.7.7.7]
  uvrB (M3M35_06630): excinuclease ABC subunit B [K03702]
  uvrC (M3M35_02100): excinuclease ABC subunit C [K03703]
  mfd (M3M35_06170): transcription-repair coupling factor (superfamily II helicase) [K03723; EC 5.6.2.4]

This pathway is Nucleotide excision repair - Fructilactobacillus myrtifloralis.
KEGG pathway fmt03420
Class: Genetic Information Processing > Replication and repair
